# Amino sugar and nucleotide sugar metabolism - Kovacikia minuta
KEGG pathway kov00520
Organism: Kovacikia minuta (Prokaryotes > Bacteria > Cyanobacteriota > Kovacikia)
Derived from the reference map by orthology, which does not show that the pathway is active here.
Class: Metabolism > Glycan biosynthesis and metabolism

[UDP-Gal biosynthesis, Gal => UDP-Gal (module M00554, complete in this genome)]
1) alpha-D-Galactose => alpha-D-Galactose 1-phosphate. ATP + alpha-D-Galactose <=> ADP + alpha-D-Galactose 1-phosphate (R01092, EC 2.7.1.6). Catalysed by galactokinase: galK (K9N68_36510).
2) alpha-D-Galactose 1-phosphate <=> UDP-alpha-D-galactose. UDP-glucose + alpha-D-Galactose 1-phosphate <=> D-Glucose 1-phosphate + UDP-alpha-D-galactose (R00955, EC 2.7.7.12). Catalysed by UDPglucose--hexose-1-phosphate uridylyltransferase: galT (K9N68_35200).

[UDP-GlcA/GalA biosynthesis, UDP-Glc => UDP-GlcA => UDP-GalA (module M00999, complete in this genome)]
1) UDP-glucose => UDP-glucuronate. UDP-glucose + H2O + 2 NAD+ <=> UDP-glucuronate + 2 NADH + 2 H+ (R00286, EC 1.1.1.22). Catalysed by UDPglucose 6-dehydrogenase: K9N68_10965, K9N68_10980, K9N68_11545.
2) UDP-glucuronate <=> UDP-D-galacturonate (R01385, EC 5.1.3.6). Catalysed by UDP-glucuronate 4-epimerase: K9N68_09200.

[UDP-MurNAc biosynthesis, Fru-6P => UDP-MurNAc (module M00995, partly present)]
1) D-Fructose 6-phosphate => D-Glucosamine 6-phosphate. L-Glutamine + D-Fructose 6-phosphate <=> L-Glutamate + D-Glucosamine 6-phosphate (R00768, EC 2.6.1.16). Catalysed by glutamine---fructose-6-phosphate transaminase (isomerizing): glmS (K9N68_18070).
2) D-Glucosamine 6-phosphate <=> alpha-D-Glucosamine 1-phosphate. Reaction R02060. No gene is listed for this step.
3) alpha-D-Glucosamine 1-phosphate => N-Acetyl-alpha-D-glucosamine 1-phosphate. Acetyl-CoA + alpha-D-Glucosamine 1-phosphate <=> CoA + N-Acetyl-alpha-D-glucosamine 1-phosphate (R05332, EC 2.3.1.157). Catalysed by bifunctional UDP-N-acetylglucosamine pyrophosphorylase / glucosamine-1-phosphate N-acetyltransferase: glmU (K9N68_16620).
4) N-Acetyl-alpha-D-glucosamine 1-phosphate => UDP-N-acetyl-alpha-D-glucosamine. UTP + N-Acetyl-alpha-D-glucosamine 1-phosphate <=> Diphosphate + UDP-N-acetyl-alpha-D-glucosamine (R00416, EC 2.7.7.23). Catalysed by bifunctional UDP-N-acetylglucosamine pyrophosphorylase / glucosamine-1-phosphate N-acetyltransferase: glmU.
5) UDP-N-acetyl-alpha-D-glucosamine => UDP-N-acetyl-3-(1-carboxyvinyl)-D-glucosamine. Reaction R00660. No gene is listed for this step.
6) UDP-N-acetyl-3-(1-carboxyvinyl)-D-glucosamine => UDP-N-acetylmuramate. UDP-N-acetylmuramate + NAD+ <=> UDP-N-acetyl-3-(1-carboxyvinyl)-D-glucosamine + NADH + H+ (R03191, EC 1.3.1.98). Catalysed by UDP-N-acetylmuramate dehydrogenase: murB (K9N68_28775). Alternatively: UDP-N-acetylmuramate + NADP+ <=> UDP-N-acetyl-3-(1-carboxyvinyl)-D-glucosamine + NADPH + H+ (R03192, EC 1.3.1.98). Catalysed by UDP-N-acetylmuramate dehydrogenase: murB.

[UDP-Glc biosynthesis, Glc => UDP-Glc (module M00549, partly present)]
1) alpha-D-Glucose => alpha-D-Glucose 6-phosphate. ATP + alpha-D-Glucose <=> ADP + alpha-D-Glucose 6-phosphate (R01786, EC 2.7.1.2). Catalysed by glucokinase: K9N68_21125; glucokinase: K9N68_30805. Alternatively: Polyphosphate + alpha-D-Glucose <=> Polyphosphate + alpha-D-Glucose 6-phosphate (R02189, EC 2.7.1.63). Catalysed by polyphosphate glucokinase: K9N68_01985.
2) alpha-D-Glucose 6-phosphate <=> D-Glucose 1-phosphate. D-Glucose 1-phosphate <=> alpha-D-Glucose 6-phosphate (R00959, EC 5.4.2.2). Catalysed by phosphoglucomutase: K9N68_09955, pgm (K9N68_12615).
3) D-Glucose 1-phosphate <=> UDP-glucose. Reaction R00289. No gene is listed for this step.

[GDP-Man biosynthesis, Fru-6P => GDP-Man (module M01000, partly present)]
1) D-Fructose 6-phosphate <=> D-Mannose 6-phosphate. D-Mannose 6-phosphate <=> D-Fructose 6-phosphate (R00772, EC 5.3.1.8). Catalysed by mannose-6-phosphate isomerase: K9N68_10055, K9N68_14945, K9N68_26580.
2) D-Mannose 6-phosphate <=> D-Mannose 1-phosphate. Reaction R01818. No gene is listed for this step.
3) D-Mannose 1-phosphate <=> GDP-mannose. GTP + D-Mannose 1-phosphate <=> Diphosphate + GDP-mannose (R00885, EC 2.7.7.13). Catalysed by mannose-1-phosphate guanylyltransferase: K9N68_03840.

[Further reactions]
- UDP-glucuronate => UDP-D-xylose. UDP-glucuronate <=> UDP-D-xylose + CO2 (R01384, EC 4.1.1.35). Catalysed by UDP-glucuronate decarboxylase: K9N68_10960, K9N68_10985.
- UDP-glucose <=> UDP-alpha-D-galactose (R00291, EC 5.1.3.2). Catalysed by UDP-glucose 4-epimerase: galE (K9N68_11245).
- UDP-N-acetyl-alpha-D-glucosamine <=> UDP-N-acetyl-D-mannosamine (R00420, EC 5.1.3.14). Catalysed by UDP-N-acetylglucosamine 2-epimerase (non-hydrolysing): wecB (K9N68_10650).
- N-Acetyl-D-glucosamine 6-phosphate => D-Glucosamine 6-phosphate. N-Acetyl-D-glucosamine 6-phosphate + H2O <=> D-Glucosamine 6-phosphate + Acetate (R02059, EC 3.5.1.25). Catalysed by N-acetylglucosamine-6-phosphate deacetylase: nagA (K9N68_26905).
- Chitobiose => N-Acetyl-D-glucosamine. Chitobiose + H2O <=> 2 N-Acetyl-D-glucosamine (R00022, EC 3.2.1.52). Catalysed by beta-N-acetylhexosaminidase: K9N68_03295.
- alpha-D-Glucose 6-phosphate <=> beta-D-Fructose 6-phosphate (R02740, EC 5.3.1.9). Catalysed by glucose-6-phosphate isomerase: K9N68_21120.
- alpha-D-Glucose 6-phosphate <=> D-Fructose 6-phosphate (R13199, EC 5.3.1.9). Catalysed by glucose-6-phosphate isomerase: K9N68_21120.
- D-Glucose 1-phosphate <=> CDP-glucose. CTP + D-Glucose 1-phosphate <=> Diphosphate + CDP-glucose (R00956, EC 2.7.7.33). Catalysed by glucose-1-phosphate cytidylyltransferase: rfbF (K9N68_11005).
- D-Glucose 1-phosphate => dTDP-glucose. dTTP + D-Glucose 1-phosphate <=> Diphosphate + dTDP-glucose (R02328, EC 2.7.7.24). Catalysed by glucose-1-phosphate thymidylyltransferase: K9N68_15480.
- UDP-glucose => UDP-6-sulfoquinovose. UDP-glucose + Sulfite <=> UDP-6-sulfoquinovose + H2O (R05775, EC 3.13.1.1). Catalysed by UDP-sulfoquinovose synthase: K9N68_00900.
- GDP-mannose <=> GDP-L-galactose (R00889, EC 5.1.3.18). Catalysed by GDP-D-mannose 3', 5'-epimerase: K9N68_11540.
- GDP-mannose <=> GDP-L-gulose (R07672, EC 5.1.3.18). Catalysed by GDP-D-mannose 3', 5'-epimerase: K9N68_11540.
- D-Fructose => D-Fructose 6-phosphate. ATP + D-Fructose <=> ADP + D-Fructose 6-phosphate (R00760, EC 2.7.1.4). Catalysed by fructokinase: K9N68_31645.
- D-Glucose => alpha-D-Glucose 6-phosphate. Protein N(pi)-phospho-L-histidine + D-Glucose <=> Protein histidine + alpha-D-Glucose 6-phosphate (R02738, EC 2.7.1.199). Catalysed by glucose PTS system EIICB or EIICBA component: ptsG (K9N68_05320).

[Modules complete in this genome]
- UDP-Gal biosynthesis, Gal => UDP-Gal (M00554)
- UDP-GlcA/GalA biosynthesis, UDP-Glc => UDP-GlcA => UDP-GalA (M00999)
